A KEGG organism pathway
Organism: Clavibacter zhangzhiyongii (Prokaryotes > Bacteria > Actinomycetota > Clavibacter)
The steps and any description are KEGG's general ones. This genome's genes are matched to them by orthology.

## Reactions
Dolichyl phosphate D-mannose + [Protein]-L-serine <=> Dolichyl phosphate + G13027 (R07620, EC 2.4.1.109). Catalysed by dolichyl-phosphate-mannose-protein mannosyltransferase: H9X71_11975.

Name of this pathway: Other types of O-glycan biosynthesis - Clavibacter zhangzhiyongii
KEGG pathway czh00514
Class: Metabolism > Glycan biosynthesis and metabolism
